EMBL GEMs Sulfurospirillum barnesii SES 3: genome-scale metabolic model of Sulfurospirillum barnesii SES 3
Built automatically with CarveMe from the RefSeq genome (Machado et al. 2018, PMID 30192979).

The model has 1276 reactions, 973 metabolites and 583 genes. Metabolites by compartment: cytosol 669, periplasm 174, extracellular space 130.
The model file names no subsystems; reactions are grouped by the subsystem or pathway that their identifiers have in BiGG, VMH, KEGG or MetaCyc, so a group may be only a fragment of its pathway.

Subsystems (reactions, genes):
- Exchange and demand reactions: 132, 0
- Transport, Inner Membrane: 130, 45
- Glycerophospholipid metabolism: 109, 8
- Cofactor and Prosthetic Group Biosynthesis: 104, 91
- Cell Envelope Biosynthesis: 81, 24
- Transport, Outer Membrane Porin: 65, 4
- Nucleotide Salvage Pathway: 59, 40
- Transport: 58, 54
- Alternate Carbon Metabolism: 33, 26
- Membrane Lipid Metabolism: 32, 16
- Lipopolysaccharide Biosynthesis / Recycling: 32, 17
- Transport, extracellular: 29, 18
- Inorganic Ion Transport and Metabolism: 27, 19
- Arginine and proline metabolism: 26, 19
- Transport, Outer Membrane: 22, 9
- Purine and Pyrimidine Biosynthesis: 21, 19
- Tyrosine, Tryptophan, and Phenylalanine Metabolism: 19, 22
- Methionine Metabolism: 17, 14
- Valine, leucine, and isoleucine metabolism: 15, 11
- Histidine metabolism: 15, 10
- Glycolysis / Gluconeogenesis: 14, 16
- Threonine and Lysine Metabolism: 13, 14
- Oxidative Phosphorylation: 11, 8
- Glycine and Serine Metabolism: 10, 10
- Citric Acid Cycle: 9, 14
- Alanine and Aspartate Metabolism: 9, 12
- Reactions with no subsystem: 9, 8
- Amino acids and related molecules: 9, 8
- Folate Metabolism: 9, 6
- Murein Recycling: 7, 9
- Pyruvate metabolism: 7, 6
- Cysteine Metabolism: 6, 10
- Lysine metabolism: 6, 5
- Vitamins and Cofactor Biosynthesis: 6, 5
- Pentose phosphate pathway: 6, 5
- Glutamate metabolism: 6, 6
- Glycerolipid Synthesis: 5, 3
- Anaplerotic Reactions: 5, 4
- NAD Metabolism: 5, 2
- Murein Biosynthesis: 4, 5
- Nitrogen metabolism: 4, 4
- Sulfur metabolism: 4, 4
- Amino Acid Metabolism: 4, 5
- Riboflavin metabolism: 3, 3
- Respiratory chain: 3, 18
- Pyrimidine metabolism: 3, 2
- Folate biosynthesis: 3, 2
- Fatty acid activation: 3, 1
- Glyoxylate and dicarboxylate metabolism: 3, 4
- Nucleotides: 2, 3
- Glycerolipid metabolism: 2, 3
- Carbohydrates and related molecules: 2, 2
- Methylglyoxal Metabolism: 2, 1
- Aromatic Compound degradation: 2, 1
- Fatty acid synthesis: 2, 4
- Membrane bioenergetics: 2, 1
- Pyrimidine catabolism: 2, 1
- Fatty Acid Metabolism: 2, 0
- Central Metabolism: 2, 4
- TCA cycle: 2, 4
- Glyoxylate Metabolism: 2, 2
- Nitrite metabolism: 2, 2
- Biomass and maintenance functions: 2, 2
- Respiration: 2, 2
- Urea cycle and metabolism of amino groups: 1, 1
- Aminosugars metabolism: 1, 0
- Pyruvate Met: 1, 1
- Coenzymes and prosthetic groups: 1, 1
- IMP Biosynthesis: 1, 1
- Stickland Reaction: 1, 1
- Redox Metabolism: 1, 1
- Phenylalanine, tyrosine and tryptophan biosynthesis: 1, 2
- ROS Detoxification: 1, 1
- Nucleotide Metabolism: 1, 1
- UTP/CTP de novo Synthesis: 1, 1
- Fatty Acid Degradation: 1, 1
- Methane metabolism: 1, 4
- Wood Ljungadhl Pathway: 1, 1
- Iron uptake and metabolism: 1, 0
- Galactose metabolism: 1, 0
- Glutathione metabolism: 1, 1
- Butanoate metabolism: 1, 1
- Polyprenyl Metabolism: 1, 1
- 1 2 Propanediol Catabolism: 1, 0
- Other: 1, 0
- Nitrate Reduction Pathway: 1, 0
- Aromatic Acid Breakdown: 1, 0
- Nucleotides and nucleic acids: 1, 3
- Vitamin B6 metabolism: 1, 1
- Oxidoreduction of electron transfer metabolites: 1, 1
- SUCC transport: 1, 1
- FUM transport: 1, 1
- Cofactor and Prosthetic Group Metabolism: 1, 2
- Glycine, serine, alanine, and threonine metabolism: 1, 0
- ATP-driven transport: 1, 5
- Nucleotide interconversion: 1, 1
- Tryptophan metabolism: 1, 1
- Aminosugar metabolism: 1, 1

Biomass reaction Biomass reaction: 0.000215957 10-Formyltetrahydrofolate + 0.497466 L-Alanine + 0.000215957 S-Adenosyl-L-methionine + 0.286451 L-Arginine + 0.233442 L-Asparagine + 0.233442 L-Aspartate + 52.4155 ATP + 0.00504062 Calcium + 0.00504062 Chloride + 0.000557809 Coenzyme A + 9.68419e-05 Co2+ + 0.129292 CTP + 0.000686609 Cu2+ + 0.0886878 L-Cysteine + 0.0253397 DATP + 0.0261638 DCTP + 0.0261638 DGTP + 0.0253397 DTTP + 0.000215957 Flavin adenine dinucleotide oxidized + 0.00650293 Fe2+ + 0.00756142 Fe3+ + 0.254849 L-Glutamine + 0.254849 L-Glutamate + 0.59329 Glycine + 0.208303 GTP + 47.0666 H2O + 0.0917461 L-Histidine + 0.281354 L-Isoleucine + 0.189029 Potassium + 0.436303 L-Leucine + 0.332324 L-Lysine + 0.148832 L-Methionine + 0.00840103 Magnesium + 0.000215957 5,10-Methylenetetrahydrofolate + 0.000669178 Mn2+ + 9.68419e-05 Menaquinol 8 + 0.00177318 Nicotinamide adenine dinucleotide + 0.000432883 Nicotinamide adenine dinucleotide phosphate + 0.179414 L-Phenylalanine + 0.214074 L-Proline + 0.000215957 Pyridoxal 5'-phosphate + 0.000215957 Riboflavin + 0.208977 L-Serine + 0.004201 Sulfate + 0.000215957 5,6,7,8-Tetrahydrofolate + 0.000215957 Thiamine diphosphate + 0.245675 L-Threonine + 0.0550478 L-Tryptophan + 0.133541 L-Tyrosine + 0.0968419 Undecaprenyl-diphospho-N-acetylmuramoyl-(N-acetylglucosamine)-L-ala-D-glu-meso-2,6-diaminopimeloyl-D-ala-D-ala + 0.139553 UTP + 0.409798 L-Valine + 0.000330231 Zinc => 52.2462 ADP + 52.2462 H+ + 52.242 Phosphate + 0.749462 Diphosphate